Pentose and glucuronate interconversions - Thiohalobacter sp. COW1
KEGG pathway thic00040
Organism: Thiohalobacter sp. COW1 (Prokaryotes > Bacteria > other Gammaproteobacteria > Thiohalobacter)
The steps and any description are KEGG's general ones. This genome's genes are matched to them by orthology.
Only part of this genome's gene assignments is listed here.
Class: Metabolism > Carbohydrate metabolism

Reactions:
* UDP-glucose <=> UDP-glucuronate. UDP-glucose + H2O + 2 NAD+ <=> UDP-glucuronate + 2 NADH + 2 H+ (R00286, EC 1.1.1.22). Catalysed by UDPglucose 6-dehydrogenase: TspCOW1_30810.
* D-Glucose 1-phosphate => UDP-glucose. UTP + D-Glucose 1-phosphate <=> Diphosphate + UDP-glucose (R00289, EC 2.7.7.9). Catalysed by UTP--glucose-1-phosphate uridylyltransferase: TspCOW1_04870.
* D-Ribulose 5-phosphate <=> D-Xylulose 5-phosphate (R01529, EC 5.1.3.1). Catalysed by ribulose-phosphate 3-epimerase: TspCOW1_28540.
* D-Ribulose <=> D-Ribulose 5-phosphate. ATP + D-Ribulose <=> ADP + D-Ribulose 5-phosphate (R01526, EC 2.7.1.47). Catalysed by D-ribulokinase: TspCOW1_08970.
* D-Ribulose 1-phosphate <=> Glycerone phosphate + Glycolaldehyde (R12696, EC 4.1.2.17). Catalysed by L-fuculose-phosphate aldolase: TspCOW1_19200.
